Organism: Cardamine hirsuta
Source: MapMan bin assignment (PLAZA 5.0)

Component (1):
CARHR270950

Component (1):
CARHR099010

MapMan bin: DNA damage response > nonhomologous end-joining (NHEJ) repair > LIG4-XRCC4 ligase complex
Identifier: 14.4.3
Parent bin: DNA damage response > nonhomologous end-joining (NHEJ) repair
Child terms with annotated genes: DNA damage response > nonhomologous end-joining (NHEJ) repair > LIG4-XRCC4 ligase complex > DNA ligase component LIG4 (1); DNA damage response > nonhomologous end-joining (NHEJ) repair > LIG4-XRCC4 ligase complex > component XRCC4 (1)
